Organism: Arcobacter arenosus. Proteins placed by automatic annotation (unreviewed entries).

Member: glucosamine-1-phosphate N-acetyltransferase (EC 2.3.1.157); UDP-N-acetylglucosamine diphosphorylase (EC 2.7.7.23). Genes: glmU (FDK22_08565, A0A5R8Y0X9)
  alpha-D-glucosamine 1-phosphate + acetyl-CoA = N-acetyl-alpha-D-glucosamine 1-phosphate + CoA + H(+) [RHEA:13725]
  N-acetyl-alpha-D-glucosamine 1-phosphate + UTP + H(+) = UDP-N-acetyl-alpha-D-glucosamine + diphosphate [RHEA:13509]
Member: UDP-3-O-(3-hydroxymyristoyl)glucosamine N-acyltransferase (EC 2.3.1.191). Genes: lpxD (FDK22_14585, A0A5R8XY01)
  a UDP-3-O-[(3R)-3-hydroxyacyl]-alpha-D-glucosamine + a (3R)-hydroxyacyl-[ACP] = a UDP-2-N,3-O-bis[(3R)-3-hydroxyacyl]-alpha-D-glucosamine + holo-[ACP] + H(+) [RHEA:53836]

Pathway: LPS lipid A biosynthesis (bacterial outer membrane biogenesis) in Arcobacter arenosus.
